S-adenosyl-L-methionine biosynthesis in Deinococcus budaensis

Class: Amino-acid biosynthesis. Proteins placed by automatic annotation (unreviewed entries).

Sub-pathway: S-adenosyl-L-methionine from L-methionine
Step 1 of 1: methionine adenosyltransferase (EC 2.5.1.6). Genes: metK (HNQ09_003107, A0A7W8GHX3)
  L-methionine + ATP + H2O = S-adenosyl-L-methionine + phosphate + diphosphate [RHEA:21080]
